DTDP-L-rhamnose biosynthesis in Pseudoalteromonas amylolytica

Class: Carbohydrate biosynthesis. Proteins placed by automatic annotation (unreviewed entries).

Member: dTDP-4-dehydrorhamnose reductase (EC 1.1.1.133). Genes: BET10_05440 (A0A1S1MZM9)
  dTDP-beta-L-rhamnose + NADP(+) = dTDP-4-dehydro-beta-L-rhamnose + NADPH + H(+) [RHEA:21796]
